# Quorum sensing - Chania multitudinisentens
KEGG pathway sfo02024
Organism: Chania multitudinisentens (Prokaryotes > Bacteria > Enterobacteria > Chania)
Genes are placed on KEGG's reference pathway by orthology. The organism may not use every step.
Class: Cellular Processes > Cellular community - prokaryotes

Quorum sensing (QS) is a regulatory system that allows bacteria to share information about cell density and adjust gene expression accordingly. All QS bacteria produce and release chemical signal molecules called autoinducers (AIs) that increase in concentration as a function of cell density. The most commonly studied AIs belong to one of the following three categories: acylated homoserine lactones, also referred to as AI-1, used by Gram-negative bacteria; peptide signals, used by Gram-positive bacteria; and AI-2, used by both Gram-negative and Gram-positive bacteria. QS can be divided into at least 4 steps: production of AIs by the bacterial cell; release of AIs, either actively or passively, into the surrounding environment; recognition of AIs by specific receptors; and leading to changes in gene regulation once they exceed a threshold concentration. The processes controlled by QS include virulence, competence, conjugation, antibiotic production, motility, sporulation, and biofilm formation.

Interactions and regulation (reference wiring, genes placed by orthology)
Z042_07115 [qseC] activates Z042_07120 [qseB], Z042_19820 [kdpE] and Z042_05175 [glrR] by phosphorylation.
Z042_05175 [glrR] indirectly represses expression of Z042_06280 [fusR].
Z042_07120 [qseB] induces expression of Z042_22205 [flhD] and Z042_22210 [flhC].
Z042_07120 [qseB] represses expression of Z042_06280 [fusR].
Z042_05185 [glrK] activates Z042_05175 [glrR] by phosphorylation.
Z042_18120 [luxS] is linked to R-THMF (relation type not given).
Z042_04915 [expI]/Z042_25655 [expI] is linked to Z042_04910 [expR]/Z042_07745 [expR] via N-(3-Oxohexanoyl)-L-homoserine lactone/N-(3-Oxooctanoyl)homoserine lactone.
Z042_04910 [expR]/Z042_07745 [expR] induces expression of Z042_04915 [expI]/Z042_25655 [expI], Z042_04910 [expR]/Z042_07745 [expR] and Z042_00105 [pel].
Z042_04910 [expR]/Z042_07745 [expR] represses expression of Z042_04910 [expR]/Z042_07745 [expR] and rcsA.
Z042_10905 [rpfF] is linked to Z042_10900 [gmr] via cis-2-Dodecenoic acid.
Z042_10900 [gmr] acts indirectly on Z042_04240 [bapA].
Z042_10100 [crp] induces expression of Z042_09565 [zur].

Genes
Z042_18120: S-ribosylhomocysteinase [K07173; EC 4.4.1.21]
hfq (Z042_14925): RNA-binding protein Hfq [K03666]
Z042_00275: anthranilate synthase component I [K01657; EC 4.1.3.27]
Z042_00280: anthranilate synthase subunit II [K01658; EC 4.1.3.27]
Z042_18185: phospho-2-dehydro-3-deoxyheptonate aldolase [K01626; EC 2.5.1.54]
Z042_20040: phospho-2-dehydro-3-deoxyheptonate aldolase [K01626; EC 2.5.1.54]
Z042_24190: phospho-2-dehydro-3-deoxyheptonate aldolase [K01626; EC 2.5.1.54]
Z042_07115: sensor protein QseC [K07645; EC 2.7.13.3]
Z042_07120: transcriptional regulator [K07666]
Z042_05185: histidine kinase [K07711; EC 2.7.13.3]
Z042_05175: response regulator GlrR [K07715]
Z042_22205: transcriptional regulator [K02403]
Z042_22210: transcriptional regulator [K02402]
Z042_19820: transcriptional regulator [K07667]
Z042_06280: hypothetical protein [K20264]
Z042_13770: glutamate decarboxylase [K01580; EC 4.1.1.15]
Z042_13775: antiporter [K20265]
Z042_01025: signal peptide prediction [K02055]
Z042_02775: ABC transporter substrate-binding protein [K02055]
Z042_05150: spermidine/putrescine ABC transporter substrate-binding protein [K02055]
Z042_02760: ABC transporter permease [K02053]
Z042_05135: spermidine/putrescine ABC transporter permease [K02053]
Z042_02765: ABC transporter permease [K02054]
Z042_05140: spermidine/putrescine ABC transporter permease [K02054]
Z042_02755: spermidine/putrescine ABC transporter ATP-binding protein [K02052]
Z042_05145: polyamine ABC transporter ATP-binding protein [K02052]
Z042_13205: leucine ABC transporter substrate-binding protein [K01999]
Z042_17390: branched-chain amino acid ABC transporter substrate-binding protein [K01999]
Z042_13210: branched-chain amino acid transporter permease subunit LivH [K01997]
Z042_17385: branched-chain amino acid ABC transporter [K01997]
livM (Z042_13215): leucine/isoleucine/valine transporter permease subunit [K01998]
Z042_17380: branched-chain amino acid ABC transporter [K01998]
livG (Z042_13220): leucine/isoleucine/valine transporter ATP-binding subunit [K01995]
Z042_17375: branched-chain amino acid ABC transporter ATPase [K01995]
livF (Z042_13225): leucine/isoleucine/valine transporter ATP-binding subunit [K01996]
livF (Z042_17370): leucine/isoleucine/valine transporter ATP-binding subunit [K01996]
Z042_04915: acyl-homoserine-lactone synthase [K22956; EC 2.3.1.184]
Z042_25655: acyl-homoserine-lactone synthase [K22956; EC 2.3.1.184]
Z042_04910: LuxR family transcriptional regulator [K19734]
Z042_07745: LuxR family transcriptional regulator [K19734]
Z042_00105: hypothetical protein [K01728; EC 4.2.2.2]
rcsA (Z042_22145): capsule biosynthesis protein CapA [K07781]
Z042_10905: enoyl-CoA hydratase [K13816]
Z042_10900: RNase II stability modulator [K14051; EC 3.1.4.52]
Z042_04240: hypothetical protein [K20276]
Z042_00645: long-chain fatty acid--CoA ligase [K01897; EC 6.2.1.3]
Z042_17490: long-chain fatty acid--CoA ligase [K01897; EC 6.2.1.3]
Z042_10100: Crp/Fnr family transcriptional regulator [K10914]
Z042_09565: zinc uptake transcriptional repressor [K09823]
ribA (Z042_00220): GTP cyclohydrolase [K01497; EC 3.5.4.25]
ribD (Z042_18775): 5-amino-6-(5-phosphoribosylamino)uracil reductase [K11752; EC 3.5.4.26, 1.1.1.193]
Z042_05740: transporter [K18139]
Z042_06350: RND transporter [K18139]
Z042_00035: peptide ABC transporter substrate-binding protein [K15580]
Z042_00400: peptide ABC transporter substrate-binding protein [K15580]
oppB (Z042_00395): oligopeptide transporter permease [K15581]
Z042_00390: peptide ABC transporter permease [K15582]
oppD (Z042_00385): oligopeptide transporter ATP-binding component [K15583]
Z042_00380: peptide ABC transporter ATP-binding protein [K10823]
Z042_16215: ABC transporter substrate-binding protein [K02035]
Z042_20265: ABC transporter substrate-binding protein [K02035]
Z042_16210: peptide ABC transporter permease [K02033]
Z042_20270: ABC transporter permease [K02033]
Z042_16205: peptide ABC transporter permease [K02034]
Z042_20275: D-ala-D-ala transporter subunit [K02034]
Z042_16200: peptide ABC transporter ATP-binding protein [K02031]
Z042_20280: peptide ABC transporter ATP-binding protein [K02031]
Z042_16195: peptide ABC transporter ATP-binding protein [K02032]
Z042_20285: peptide ABC transporter ATP-binding protein [K02032]
Z042_12070: membrane protein insertase [K03217]
secE (Z042_13480): preprotein translocase subunit SecE [K03073]
secG (Z042_15200): preprotein translocase subunit SecG [K03075]
secY (Z042_09875): preprotein translocase subunit SecY [K03076]
yajC (Z042_18755): preprotein translocase subunit YajC [K03210]
secA (Z042_17605): preprotein translocase subunit SecA [K03070; EC 7.4.2.8]
Z042_13160: cell division protein FtsY [K03110]
Z042_11435: preprotein translocase subunit SecB [K03071]
Z042_18135: signal recognition particle [K03106; EC 3.6.5.4]

Compounds on the reference map, across all species
Oxygen; Orthophosphate; Sulfate; Succinate semialdehyde; 4-Aminobutanoate; L-Noradrenaline; L-Adrenaline; L-Fucose; N-Butyryl-L-homoserine lactone; N-(3-Oxooctanoyl)homoserine lactone; N-Heptanoylhomoserine lactone; N-(3-Hydroxy-7-cis-tetradecenoyl)homoserine lactone; 2-Heptyl-3-hydroxy-quinolone; AI-2; 3',5'-Cyclic diGMP; CAI-1; N-Acyl-L-homoserine lactone; cis-11-Methyl-2-dodecenoic acid; 2-Heptyl-4(1H)-quinolone; N-(4-Coumaroyl)-L-homoserine lactone; (4S)-4-Hydroxy-5-phosphooxypentane-2,3-dione; N-(3-Hydroxybutanoyl)-L-homoserine lactone; N-Hexanoyl-L-homoserine lactone; N-(3-Oxohexanoyl)-L-homoserine lactone; N-Octanoyl-L-homoserine lactone; N-3-Hydroxyoctanoyl-L-homoserine lactone; N-3-Oxo-dodecanoyl-L-homoserine lactone; cis-2-Dodecenoic acid; AIP-1; CSP; CSP; Blp; SHP2; SHP3; cCF10; iCF10; cAD1; iAD1; ComX pheromone; PhrA pentapeptide; PhrC pentapeptide; PhrE pentapeptide; PhrF pentapeptide; PhrG pentapeptide; PhrH pentapeptide; PhrK pentapeptide; NprX peptide; PapR peptide; AIP-2; AIP-3; AIP-4; AgrD peptide; AgrD1 peptide; GBAP; R-THMF

Related pathways
Flagellar assembly
